A KEGG organism pathway
Organism: Polaribacter litorisediminis (Prokaryotes > Bacteria > Bacteroidota > Polaribacter)
Genes are placed on KEGG's reference pathway by orthology. The organism may not use every step.

[Reactions]
UDP-glucose => UDP-glucuronate. UDP-glucose + H2O + 2 NAD+ <=> UDP-glucuronate + 2 NADH + 2 H+ (R00286, EC 1.1.1.22). Catalysed by UDPglucose 6-dehydrogenase: K8354_10445.
2,5-Dioxopentanoate <=> 2-Oxoglutarate. 2,5-Dioxopentanoate + NADP+ + H2O <=> 2-Oxoglutarate + NADPH + H+ (R00264, EC 1.2.1.26). Catalysed by 2,5-dioxopentanoate dehydrogenase: K8354_12185.

This pathway is Ascorbate and aldarate metabolism - Polaribacter litorisediminis.
KEGG pathway plit00053
Class: Metabolism > Carbohydrate metabolism
